MapMan bin: Redox homeostasis > reactive oxygen scavenging > superoxide dismutase activities > manganese superoxide dismutase *(MSD1/2)
Species: Solanum tuberosum
Database: MapMan bin assignment (Mercator4 v7, UniTato)
Identifier: 9.1.1.2
Parent bin: Redox homeostasis > reactive oxygen scavenging > superoxide dismutase activities

Genes assigned to this bin (1):
- Soltu.DM.06G011380
